Organism: Monoglobus pectinilyticus. Proteins placed by automatic annotation (unreviewed entries).

Sub-pathway: FAD from FMN
Step 1 of 1: FAD synthase (EC 2.7.7.2); riboflavin kinase (EC 2.7.1.26). Genes: B9O19_01879 (A0A2K9P5I4)
  FMN + ATP + H(+) = FAD + diphosphate [RHEA:17237]
  riboflavin + ATP = FMN + ADP + H(+) [RHEA:14357]

Pathway: FAD biosynthesis (cofactor biosynthesis) in Monoglobus pectinilyticus.
